One subsystem of EMBL GEMs Chryseobacterium molle DSM 18016, a genome-scale metabolic model of Chryseobacterium molle DSM 18016: 7 reactions and 7 genes.
The model file names no subsystems; reactions are grouped by the subsystem or pathway that their identifiers have in BiGG, VMH, KEGG or MetaCyc, so a group may be only a fragment of its pathway.

reaction | equation | compartment | EC | gene rule | PMID
Acetyl CoA C acyltransferase  decanoyl CoA | Acetyl-CoA + Decanoyl CoA <=> 3-Oxododecanoyl-CoA + CoA | cytosol | 2.3.1.16 | WP_072999576.1 | -
Acetyl CoA C acyltransferase  dodecanoyl CoA | Acetyl-CoA + Dodecanoyl CoA n C120CoA <=> 3-Oxotetradecanoyl-CoA + CoA | cytosol | - | WP_072999576.1 | -
Acyl CoA dehydrogenase  2 methylbutnoyl CoA | O2 + 2 2-Methylbutanoyl-CoA => 2 H2O + 2 Trans-2-Methylbut-2-enoyl-CoA | cytosol | 1.3.99.2 | WP_072997926.1 or WP_072999573.1 | -
Acyl CoA dehydrogenase  decanoyl CoA | NAD+ + Decanoyl CoA <=> Trans-Dec-2-enoyl-CoA + H+ + NADH | cytosol | 1.1.1, 1.3.99.3 | WP_072998850.1 | -
Acyl CoA dehydrogenase  dodecanoyl CoA | NAD+ + Dodecanoyl CoA n C120CoA <=> H+ + NADH + Trans Dodec 2 enoyl CoA | cytosol | - | WP_072998850.1 | -
3 hydroxyacyl CoA dehydrogenase | NAD+ + 3-Hydroxy-2-methylpropanoate => H+ + NADH + S Methylmalonate semialdehyde | cytosol | - | WP_072999579.1 | -
B-ketoacyl synthetase (n-C14:0) | Acetyl-CoA + 17 H+ + 6 Malonyl-CoA + 12 NADPH => 6 CO2 + 7 CoA + 5 H2O + 12 NADP+ + Tetradecanoate (n-C14:0) | cytosol | 2.3.1.41 | WP_072998313.1 and WP_072998607.1 | -

Genes: WP_072999576.1, WP_072997926.1, WP_072999573.1, WP_072998850.1, WP_072999579.1, WP_072998313.1, WP_072998607.1

Subsystem: Lipids